L-arabinose degradation via L-ribulose in Cohnella fermenti

Class: Carbohydrate degradation. Proteins placed by automatic annotation (unreviewed entries).

Sub-pathway: D-xylulose 5-phosphate from L-arabinose (bacterial route)
Step 1 of 3: L-arabinose isomerase (EC 5.3.1.4). Genes: araA (E6C55_22730, A0A4S4BK68)
  beta-L-arabinopyranose = L-ribulose [RHEA:14821]
Step 2 of 3: ribulokinase (EC 2.7.1.16). Genes: araB (E6C55_26805, A0A4S4BIY1)
  D-ribulose + ATP = D-ribulose 5-phosphate + ADP + H(+) [RHEA:17601]
  L-ribulose + ATP = L-ribulose 5-phosphate + ADP + H(+) [RHEA:22072]
